(R)-pantothenate biosynthesis in Candidatus [Bacteroides] periocalifornicus

Class: Cofactor biosynthesis. Proteins placed by automatic annotation (unreviewed entries).

Sub-pathway: (R)-pantoate from 3-methyl-2-oxobutanoate
Step 1 of 2: 3-methyl-2-oxobutanoate hydroxymethyltransferase (EC 2.1.2.11). Genes: panB (AL399_08470, A0A0Q4AZB6)
  (6R)-5,10-methylene-5,6,7,8-tetrahydrofolate + 3-methyl-2-oxobutanoate + H2O = 2-dehydropantoate + (6S)-5,6,7,8-tetrahydrofolate [RHEA:11824]

Sub-pathway: beta-alanine from L-aspartate
Step 1 of 1: aspartate 1-decarboxylase (EC 4.1.1.11). Genes: panD (AL399_09100, A0A0Q4B5X2)
  L-aspartate + H(+) = beta-alanine + CO2 [RHEA:19497]

Sub-pathway: (R)-pantothenate from (R)-pantoate and beta-alanine
Step 1 of 1: pantoate--beta-alanine ligase (AMP-forming) (EC 6.3.2.1). Genes: panC (AL399_09090, A0A0Q4AWC9)
  (R)-pantoate + beta-alanine + ATP = (R)-pantothenate + AMP + diphosphate + H(+) [RHEA:10912]
